# Riboflavin metabolism - Roseiflexus castenholzii
KEGG pathway rca00740
Organism: Roseiflexus castenholzii (Prokaryotes > Bacteria > Chloroflexota > Roseiflexus)
Genes are placed on KEGG's reference pathway by orthology. The organism may not use every step.
Class: Metabolism > Metabolism of cofactors and vitamins

[Reactions]
  Riboflavin => FMN. ATP + Riboflavin <=> ADP + FMN (R00549, EC 2.7.1.26). Catalysed by riboflavin kinase / FMN adenylyltransferase: Rcas_1127.
  FMN => FAD. ATP + FMN <=> Diphosphate + FAD (R00161, EC 2.7.7.2). Catalysed by riboflavin kinase / FMN adenylyltransferase: Rcas_1127.
  Dimethylallyl diphosphate => Dimethylallyl phosphate. Dimethylallyl diphosphate + H2O <=> Dimethylallyl phosphate + Orthophosphate (R12896, EC 3.6.1.-). Catalysed by ADP-ribose diphosphatase: Rcas_3049.
  Prenol => Dimethylallyl phosphate. Prenol + ATP <=> Dimethylallyl phosphate + ADP (R12897, EC 2.7.1.-). Catalysed by hydroxyethylthiazole kinase: Rcas_4122.
